Organism: Streptomyces nanshensis. Proteins placed by automatic annotation (unreviewed entries).

Member: phosphoenolpyruvate carboxykinase (GTP) (EC 4.1.1.32). Genes: pckG (AN218_33185, A0A1E7KFA2), pckG (AN221_42445, A0A1E7LF08)
  oxaloacetate + GTP = phosphoenolpyruvate + GDP + CO2 [RHEA:10388]
Member: fructose-bisphosphatase (EC 3.1.3.11). Genes: AN218_08730 (A0A1E7L821), AN221_41990 (A0A1E7LE23)
  beta-D-fructose 1,6-bisphosphate + H2O = beta-D-fructose 6-phosphate + phosphate [RHEA:11064]
Member: glucose-6-phosphate isomerase (EC 5.3.1.9). Genes: pgi (AN218_03300, A0A1E7LBJ0), pgi (AN221_31605, A0A1E7LKM4)
  alpha-D-glucose 6-phosphate = beta-D-fructose 6-phosphate [RHEA:11816]
Member: triose-phosphate isomerase (EC 5.3.1.1). Genes: tpiA (AN218_03315, A0A1E7LBV8), tpiA (AN221_31590, A0A1E7LKK9)
  D-glyceraldehyde 3-phosphate = dihydroxyacetone phosphate [RHEA:18585]

Pathway: gluconeogenesis (carbohydrate biosynthesis) in Streptomyces nanshensis.
